A KEGG organism pathway
Organism: Comamonas endophytica (Prokaryotes > Bacteria > Betaproteobacteria > Comamonas)
Genes are placed on KEGG's reference pathway by orthology. The organism may not use every step.

[Reaction sequence 1 (genes listed for only part of it)]
1. L-Tyrosine <=> 3-(4-Hydroxyphenyl)pyruvate. L-Tyrosine + 2-Oxoglutarate <=> 3-(4-Hydroxyphenyl)pyruvate + L-Glutamate (R00734, EC 2.6.1.57, 2.6.1.9). Catalysed by histidinol-phosphate aminotransferase: M9799_01980, M9799_05500; aromatic-amino-acid transaminase: M9799_16025.
2. 3-(4-Hydroxyphenyl)pyruvate => Homogentisate. 3-(4-Hydroxyphenyl)pyruvate + Oxygen <=> Homogentisate + CO2 (R02521, EC 1.13.11.27). Catalysed by 4-hydroxyphenylpyruvate dioxygenase: hppD (M9799_10220), hppD (M9799_18950).
3. Homogentisate => 4-Maleylacetoacetate. Reaction R02519. No gene is listed for this step.
4. 4-Maleylacetoacetate <=> 4-Fumarylacetoacetate (R03181, EC 5.2.1.2). Catalysed by maleylacetoacetate isomerase: maiA (M9799_16600).
5. 4-Fumarylacetoacetate => Acetoacetate + Fumarate. Acetoacetate + Fumarate <=> 4-Fumarylacetoacetate + H2O (R01364, EC 3.7.1.2). Catalysed by fumarylacetoacetate (FAA) hydrolase: M9799_09820.

[Further reactions]
* 2-Hydroxy-5-carboxymethylmuconate semialdehyde <=> 5-Carboxymethyl-2-hydroxymuconate. 2-Hydroxy-5-carboxymethylmuconate semialdehyde + NAD+ + H2O <=> 5-Carboxymethyl-2-hydroxymuconate + NADH + H+ (R04418, EC 1.1.1.312). Catalysed by 2-hydroxy-4-carboxymuconate semialdehyde hemiacetal dehydrogenase: M9799_00845.
* 5-Carboxymethyl-2-hydroxymuconate <=> 5-Carboxy-2-oxohept-3-enedioate (R04379, EC 5.3.3.10). Catalysed by 5-carboxymethyl-2-hydroxymuconate isomerase: M9799_11650.
* 3-Fumarylpyruvate => Pyruvate + Fumarate. 3-Fumarylpyruvate + H2O <=> Fumarate + Pyruvate (R01085, EC 3.7.1.20). Catalysed by fumarylpyruvate hydrolase: M9799_16605, M9799_17480.
* 2-Hydroxy-5-carboxymethylmuconate semialdehyde <=> 5-Carboxymethyl-2-hydroxymuconate. 2-Hydroxy-5-carboxymethylmuconate semialdehyde + NADP+ + H2O <=> 5-Carboxymethyl-2-hydroxymuconate + NADPH + H+ (R04419, EC 1.1.1.312). Catalysed by 2-hydroxy-4-carboxymuconate semialdehyde hemiacetal dehydrogenase: M9799_00845.
* 2,4-Dihydroxyhept-2-enedioate => Succinate semialdehyde. Succinate semialdehyde + Pyruvate <=> 2,4-Dihydroxyhept-2-enedioate (R01647, EC 4.1.2.52). Catalysed by 4-hydroxy-2-oxoheptanedioate aldolase: M9799_01905.
* Succinate semialdehyde => Succinate. Succinate semialdehyde + NAD+ + H2O <=> Succinate + NADH + H+ (R00713, EC 1.2.1.16). Catalysed by succinate-semialdehyde dehydrogenase / glutarate-semialdehyde dehydrogenase: M9799_03240, M9799_13415.
* Succinate semialdehyde => Succinate. Succinate semialdehyde + NADP+ + H2O <=> Succinate + NADPH + H+ (R00714, EC 1.2.1.16, 1.2.1.79). Catalysed by succinate-semialdehyde dehydrogenase / glutarate-semialdehyde dehydrogenase: M9799_03240, M9799_13415.
* 3,4-Dihydroxyphenylethyleneglycol <=> 3,4-Dihydroxymandelaldehyde. 3,4-Dihydroxyphenylethyleneglycol + NAD+ <=> 3,4-Dihydroxymandelaldehyde + NADH + H+ (R04880, EC 1.1.1.1). Catalysed by S-(hydroxymethyl)glutathione dehydrogenase / alcohol dehydrogenase: M9799_18440.

Name of this pathway: Tyrosine metabolism - Comamonas endophytica
KEGG pathway cenp00350
Class: Metabolism > Amino acid metabolism
